Organism: Gordonia otitidis NBRC 100426. Proteins placed by automatic annotation (unreviewed entries).

Other members. Genes: GOOTI_035_00200 (H5THL3)

Pathway: glycosylphosphatidylinositol-anchor biosynthesis (glycolipid biosynthesis) in Gordonia otitidis NBRC 100426.
